# Cell cycle organisation > cell cycle control > cyclin-dependent regulation > cyclin activities > cyclin (CYCJ)

Organism: Solanum lycopersicum
Source: MapMan bin assignment (PLAZA 5.0)

Genes assigned to this bin (1):
- LOC101258257 (cyclin-J18)

Identifier: 13.1.1.1.6
Parent bin: Cell cycle organisation > cell cycle control > cyclin-dependent regulation > cyclin activities
